A KEGG organism pathway
Organism: Ciconia boyciana (Oriental stork) (Eukaryotes > Animals > Birds > other Neoaves)
Genes are placed on KEGG's reference pathway by orthology. The organism may not use every step.
Only part of this genome's gene assignments is listed here.

[Reactions]
- Sulfate <=> Adenylyl sulfate. ATP + Sulfate <=> Diphosphate + Adenylyl sulfate (R00529, EC 2.7.7.4). Catalysed by 3'-phosphoadenosine 5'-phosphosulfate synthase: PAPSS1 (140651554), PAPSS2 (140655618).
- Adenylyl sulfate => 3'-Phosphoadenylyl sulfate. ATP + Adenylyl sulfate <=> ADP + 3'-Phosphoadenylyl sulfate (R00509, EC 2.7.1.25). Catalysed by 3'-phosphoadenosine 5'-phosphosulfate synthase: PAPSS1, PAPSS2.
- 3'-Phosphoadenylyl sulfate => Adenylyl sulfate. 3'-Phosphoadenylyl sulfate + H2O <=> Adenylyl sulfate + Orthophosphate (R00508, EC 3.1.3.7). Catalysed by 3'(2'), 5'-bisphosphate nucleotidase: BPNT1 (140649568); Golgi-resident PAP phosphatase: BPNT2 (140647630).
- Sulfite => Sulfate. Sulfite + Oxygen + H2O <=> Sulfate + Hydrogen peroxide (R00533, EC 1.8.3.1). Catalysed by sulfite oxidase: SUOX (140644562).
- Hydrogen sulfide => S-Sulfanylglutathione. Hydrogen sulfide + Glutathione + Quinone <=> S-Sulfanylglutathione + Hydroquinone (R11929, EC 1.8.5.8). Catalysed by eukaryotic sulfide quinone oxidoreductase: SQOR (140655377).
- S-Sulfanylglutathione => Sulfite. S-Sulfanylglutathione + Oxygen + H2O <=> Glutathione + Sulfite (R08678, EC 1.13.11.18). Catalysed by sulfur dioxygenase: ETHE1 (140645055).
- Thiosulfate => Sulfite. Thiosulfate + Cyanide ion <=> Sulfite + Thiocyanate (R01931, EC 2.8.1.1). Catalysed by thiosulfate/3-mercaptopyruvate sulfurtransferase: 140655366, MPST (140655381).

Name of this pathway: Sulfur metabolism - Ciconia boyciana (Oriental stork)
KEGG pathway cboy00920
Class: Metabolism > Energy metabolism
